RNA processing > RNA 5'-end capping > CBP80-CBP20 mRNA Cap-Binding complex (CBC) > component CBP20
Tarenaya hassleriana, MapMan bin assignment (PLAZA 5.0)

Identifier: 16.1.3.2
Parent bin: RNA processing > RNA 5'-end capping > CBP80-CBP20 mRNA Cap-Binding complex (CBC)

Genes assigned to this bin (1):
- THA.LOC104801162
